Organism: Caballeronia arvi. Proteins placed by automatic annotation (unreviewed entries).

Sub-pathway: 7,8-diaminononanoate from 8-amino-7-oxononanoate (SAM route)
Step 1 of 1: adenosylmethionine--8-amino-7-oxononanoate transaminase (EC 2.6.1.62). Genes: bioA (AWB74_02593, A0A158IJD8)
  (8S)-8-amino-7-oxononanoate + S-adenosyl-L-methionine = S-adenosyl-4-methylsulfanyl-2-oxobutanoate + (7R,8S)-7,8-diammoniononanoate [RHEA:16861]

Sub-pathway: biotin from 7,8-diaminononanoate
Step 1 of 2: dethiobiotin synthase (EC 6.3.3.3). Genes: bioD (AWB74_02591, A0A158IJ89)
  (7R,8S)-7,8-diammoniononanoate + CO2 + ATP = (4R,5S)-dethiobiotin + ADP + phosphate + 3 H(+) [RHEA:15805]
Step 2 of 2: biotin synthase (EC 2.8.1.6). Genes: bioB (AWB74_02590, A0A158IJ55)
  (4R,5S)-dethiobiotin + (sulfur carrier)-SH + 2 reduced [2Fe-2S]-[ferredoxin] + 2 S-adenosyl-L-methionine = (sulfur carrier)-H + biotin + 2 5'-deoxyadenosine + 2 L-methionine + 2 oxidized [2Fe-2S]-[ferredoxin] [RHEA:22060]

Not placed at a step:
Member: malonyl-[acyl-carrier protein] O-methyltransferase (EC 2.1.1.197). Genes: bioC (AWB74_02706, A0A158INM7)
  malonyl-[ACP] + S-adenosyl-L-methionine = malonyl-[ACP] methyl ester + S-adenosyl-L-homocysteine [RHEA:17105]
Member: 8-amino-7-oxononanoate synthase (EC 2.3.1.47). Genes: bioF (AWB74_02592, A0A158IJ42)
  6-carboxyhexanoyl-[ACP] + L-alanine + H(+) = (8S)-8-amino-7-oxononanoate + holo-[ACP] + CO2 [RHEA:42288]

Pathway: biotin biosynthesis (cofactor biosynthesis) in Caballeronia arvi.
